Alanine and Aspartate Metabolism in Porphyromonas cangingivalis JCM 15983
Subsystem of EMBL GEMs Porphyromonas cangingivalis JCM 15983, a genome-scale metabolic model of Porphyromonas cangingivalis JCM 15983. It holds 3 reactions and 3 genes.
The model file names no subsystems; reactions are grouped by the subsystem or pathway that their identifiers have in BiGG, VMH, KEGG or MetaCyc, so a group may be only a fragment of its pathway.

reaction | equation | compartment | EC | gene rule | PMID
Alanine racemase | L-Alanine <-> D-Alanine | cytosol | 5.1.1.1 | WP_025839002.1 | -
L-asparaginase | L-Asparagine + H2O -> L-Aspartate + Ammonium | cytosol | 3.5.1.38 | WP_051522714.1 | -
L-aspartase | L-Aspartate -> Fumarate + Ammonium | cytosol | 4.3.1.1 | WP_025838928.1 | -